# Peroxisome - Gossypium arboreum (tree cotton)
KEGG pathway gab04146
Organism: Gossypium arboreum (tree cotton) (Eukaryotes > Plants > Eudicots > Mallow family)
Genes are placed on KEGG's reference pathway by orthology. The organism may not use every step.
Class: Cellular Processes > Transport and catabolism

Peroxisomes are essential organelles that play a key role in redox signalling and lipid homeostasis. They contribute to many crucial metabolic processes such as fatty acid oxidation, biosynthesis of ether lipids and free radical detoxification. The biogenesis of peroxisomes starts with the early peroxins PEX3, PEX16 and PEX19 and proceeds via several steps. The import of membrane proteins into peroxisomes needs PEX19 for recognition, targeting and insertion via docking at PEX3. Matrix proteins in the cytosol are recognized by peroxisomal targeting signals (PTS) and transported to the docking complex at the peroxisomal membrane. Peroxisomes' deficiencies lead to severe and often fatal inherited peroxisomal disorders (PD). PDs are usually classified in two groups. The first group is disorders of peroxisome biogenesis which include Zellweger syndrome, and the second group is single peroxisomal enzyme deficiencies.

Interactions and regulation (reference wiring, genes placed by orthology)
- Key: -> activation, -| inhibition, => induced expression, =| repressed expression, --- binding, -+- dissociation, ..> indirect effect, -/- lost interaction, ... state change.
- 108489483 [PEX1] is linked to 108460929 [PEX6] (relation type not given)
- 108487018 [PEX7] is linked to 108487679 [PEX5] (relation type not given)

Genes
- 108454073: isocitrate dehydrogenase [NADP], chloroplastic/mitochondrial-like [K00031; EC 1.1.1.42]
- 108464309: isocitrate dehydrogenase [NADP]-like [K00031; EC 1.1.1.42]
- 108466014: isocitrate dehydrogenase [NADP] [K00031; EC 1.1.1.42]
- 108487334: isocitrate dehydrogenase [NADP]-like [K00031; EC 1.1.1.42]
- 108456712: xanthine dehydrogenase 1-like isoform X1 [K00106; EC 1.17.1.4, 1.17.3.2]
- 108453277: acyl-coenzyme A oxidase 4, peroxisomal-like [K00232; EC 1.3.3.6]
- 108454439: peroxisomal acyl-coenzyme A oxidase 1-like [K00232; EC 1.3.3.6]
- 108461389: acyl-coenzyme A oxidase 4, peroxisomal-like [K00232; EC 1.3.3.6]
- 108463573: acyl-coenzyme A oxidase 3, peroxisomal-like [K00232; EC 1.3.3.6]
- 108464419: peroxisomal acyl-coenzyme A oxidase 1-like [K00232; EC 1.3.3.6]
- 108467094: acyl-coenzyme A oxidase 2, peroxisomal-like [K00232; EC 1.3.3.6]
- 108479405: peroxisomal acyl-coenzyme A oxidase 1 [K00232; EC 1.3.3.6]
- 108479479: acyl-coenzyme A oxidase 3, peroxisomal-like [K00232; EC 1.3.3.6]
- 108482474: acyl-coenzyme A oxidase 3, peroxisomal-like [K00232; EC 1.3.3.6]
- 108483414: acyl-coenzyme A oxidase 3, peroxisomal-like [K00232; EC 1.3.3.6]
- 108488450: acyl-coenzyme A oxidase, peroxisomal-like [K00232; EC 1.3.3.6]
- 108486417: probable sarcosine oxidase [K00306; EC 1.5.3.1, 1.5.3.7]
- 108465541: phytanoyl-CoA dioxygenase isoform X1 [K00477; EC 1.14.11.18]
- 108449982: serine--glyoxylate aminotransferase-like [K00830; EC 2.6.1.44, 2.6.1.45, 2.6.1.51]
- 108450676: serine--glyoxylate aminotransferase [K00830; EC 2.6.1.44, 2.6.1.45, 2.6.1.51]
- 108471560: LOW QUALITY PROTEIN: mevalonate kinase [K00869; EC 2.7.1.36]
- 108474211: mevalonate kinase-like isoform X1 [K00869; EC 2.7.1.36]
- 108457877: malonyl-CoA decarboxylase, mitochondrial isoform X1 [K01578; EC 4.1.1.9]
- 108473900: hydroxymethylglutaryl-CoA lyase, mitochondrial-like isoform X1 [K01640; EC 4.1.3.4]
- 108485932: hydroxymethylglutaryl-CoA lyase, mitochondrial isoform X1 [K01640; EC 4.1.3.4]
- 108450137: long chain acyl-CoA synthetase 4-like [K01897; EC 6.2.1.3]
- 108451887: long chain acyl-CoA synthetase 9, chloroplastic-like isoform X1 [K01897; EC 6.2.1.3]
- 108452982: probable acyl-activating enzyme 16, chloroplastic [K01897; EC 6.2.1.3]
- 108454336: long chain acyl-CoA synthetase 8 [K01897; EC 6.2.1.3]
- 108454723: long chain acyl-CoA synthetase 6, peroxisomal-like [K01897; EC 6.2.1.3]
- 108455548: long chain acyl-CoA synthetase 1 [K01897; EC 6.2.1.3]
- 108456732: probable acyl-activating enzyme 16, chloroplastic isoform X1 [K01897; EC 6.2.1.3]
- 108469974: long chain acyl-CoA synthetase 4-like [K01897; EC 6.2.1.3]
- 108473899: long chain acyl-CoA synthetase 7, peroxisomal-like isoform X1 [K01897; EC 6.2.1.3]
- 108477537: long chain acyl-CoA synthetase 4-like [K01897; EC 6.2.1.3]
- 108482557: long chain acyl-CoA synthetase 6, peroxisomal-like [K01897; EC 6.2.1.3]
- 108483587: long chain acyl-CoA synthetase 6, peroxisomal-like [K01897; EC 6.2.1.3]
- 108486593: long chain acyl-CoA synthetase 9, chloroplastic [K01897; EC 6.2.1.3]
- 108486966: long chain acyl-CoA synthetase 2 [K01897; EC 6.2.1.3]
- 108461176: nudix hydrolase 19, chloroplastic [K03426; EC 3.6.1.22]
- 108467466: nudix hydrolase 19, chloroplastic-like [K03426; EC 3.6.1.22]
- 108450562: LOW QUALITY PROTEIN: catalase isozyme 1-like [K03781; EC 1.11.1.6]
- 108452378: catalase isozyme 2 [K03781; EC 1.11.1.6]
- 108483079: catalase isozyme 1 [K03781; EC 1.11.1.6]
- 108463925: superoxide dismutase [Fe] 3, chloroplastic [K04564; EC 1.15.1.1]
- 108482598: superoxide dismutase [Fe], chloroplastic [K04564; EC 1.15.1.1]
- 108487077: superoxide dismutase [Mn], mitochondrial-like [K04564; EC 1.15.1.1]
- 108489974: superoxide dismutase [Mn], mitochondrial [K04564; EC 1.15.1.1]
- 108453843: superoxide dismutase [Cu-Zn], chloroplastic [K04565; EC 1.15.1.1]
- 108461094: superoxide dismutase [Cu-Zn] [K04565; EC 1.15.1.1]
- 108470467: superoxide dismutase [Cu-Zn] 2 [K04565; EC 1.15.1.1]
- 108486588: superoxide dismutase [Cu-Zn]-like [K04565; EC 1.15.1.1]
- 108487516: superoxide dismutase [Cu-Zn], chloroplastic-like [K04565; EC 1.15.1.1]
- 108458248: peroxisome biogenesis protein 2-like isoform X1 [K06664; EC 2.3.2.27, 2.3.2.36]
- 108480753: peroxisome biogenesis protein 2-like isoform X1 [K06664; EC 2.3.2.27, 2.3.2.36]
- 108482196: 3-ketoacyl-CoA thiolase 2, peroxisomal-like [K07513; EC 2.3.1.16]
- 108487003: 3-ketoacyl-CoA thiolase 2, peroxisomal-like [K07513; EC 2.3.1.16]
- 108489380: 3-ketoacyl-CoA thiolase 2, peroxisomal [K07513; EC 2.3.1.16]
- 108449922: peroxisomal (S)-2-hydroxy-acid oxidase [K11517; EC 1.1.3.15]
- 108454170: peroxisomal (S)-2-hydroxy-acid oxidase-like [K11517; EC 1.1.3.15]
- 108470695: peroxisomal (S)-2-hydroxy-acid oxidase GLO4-like isoform X1 [K11517; EC 1.1.3.15]
- 108473472: peroxisomal (S)-2-hydroxy-acid oxidase GLO4-like [K11517; EC 1.1.3.15]
- 108474198: peroxisomal (S)-2-hydroxy-acid oxidase GLO4-like isoform X1 [K11517; EC 1.1.3.15]
- 108480566: peroxisomal (S)-2-hydroxy-acid oxidase GLO1-like [K11517; EC 1.1.3.15]
- 108480699: peroxisomal (S)-2-hydroxy-acid oxidase GLO1-like [K11517; EC 1.1.3.15]
- 108486507: peroxisomal (S)-2-hydroxy-acid oxidase GLO4-like isoform X1 [K11517; EC 1.1.3.15]
- 108453368: 2-hydroxyacyl-CoA lyase [K12261; EC 4.1.2.63]
- 108461856: delta(3,5)-Delta(2,4)-dienoyl-CoA isomerase, peroxisomal [K12663; EC 5.3.3.21]
- 108452465: peroxisomal 2,4-dienoyl-CoA reductase-like isoform X1 [K13237; EC 1.3.1.124]
- 108467898: peroxisomal 2,4-dienoyl-CoA reductase-like [K13237; EC 1.3.1.124]
- 108478611: peroxisomal 2,4-dienoyl-CoA reductase-like [K13237; EC 1.3.1.124]
- 108466686: peroxin-16 [K13335]
- 108473434: LOW QUALITY PROTEIN: peroxisome biogenesis protein 16 [K13335]
- 108465968: peroxin-3 [K13336]
- 108467795: peroxisome biogenesis protein 19-2-like [K13337]
- 108489483: peroxin-1 [K13338; EC 3.6.4.-]
- 108460929: peroxin-6 [K13339; EC 3.6.4.-]
- 108487018: peroxin-7 [K13341]
- 108487679: peroxin-5 [K13342]
- 108473741: peroxin-13 [K13344]
- 108470401: peroxisome biogenesis protein 12 [K13345]
- 108470845: peroxisome biogenesis factor 10 [K13346; EC 2.3.2.27]
- 108457438: peroxisomal membrane protein PMP22 [K13347]
- 108469805: uncharacterized protein LOC108469805 [K13348]
- 108484052: uncharacterized protein LOC108484052 isoform X1 [K13348]
- 108453734: peroxisomal nicotinamide adenine dinucleotide carrier-like [K13354]
- 108480398: peroxisomal nicotinamide adenine dinucleotide carrier-like [K13354]
- 108485508: peroxisomal nicotinamide adenine dinucleotide carrier [K13354]
- 108453150: fatty acyl-CoA reductase 3-like [K13356; EC 1.2.1.84]
- 108454903: fatty acyl-CoA reductase 2 [K13356; EC 1.2.1.84]
- 108455063: alcohol-forming fatty acyl-CoA reductase-like [K13356; EC 1.2.1.84]
- 108456328: alcohol-forming fatty acyl-CoA reductase-like [K13356; EC 1.2.1.84]
- 108465175: fatty acyl-CoA reductase 3-like [K13356; EC 1.2.1.84]
- 108466690: ABC transporter D family member 1-like [K25819; EC 7.6.2.4]
- 108479180: ABC transporter D family member 1-like [K25819; EC 7.6.2.4]
- 108489342: ABC transporter D family member 1-like isoform X1 [K25819; EC 7.6.2.4]
